L-tryptophan degradation via kynurenine pathway in Photinus pyralis

Class: Amino-acid degradation. Proteins placed by automatic annotation (unreviewed entries).

Sub-pathway: L-kynurenine from L-tryptophan
Step 1 of 2: tryptophan 2,3-dioxygenase (EC 1.13.11.11). Genes: PPYR_07427 (A0A1Y1L5F7)
  L-tryptophan + O2 = N-formyl-L-kynurenine [RHEA:24536]
